Removal of superoxide radicals

Organism: Setaria viridis
Source: Plant Reactome R-SVI-1119403

Inferred computationally, by protein orthology, from the curated rice pathway; names of forms and residue numbers follow that pathway's proteins.

Parent pathway: Reactive oxygen species (ROS) homeostasis

Steps, following the curated links (steps without a link are placed after those that make their inputs):

1. Superoxide dismutase cytosol
Reaction: H+ + O2.- → O2 + H2O2
Takes place in: cytosol
Enzyme or catalyst: SOD/SODCC, superoxide dismutase copper chaperone activity
Where:
  O2.- = superoxide
  SOD/SODCC = any of LOC117844890, LOC117840278
Follows, from another pathway: RBOHs generate superoxide from oxygen in plasma membrane (in Generation of superoxide radicals)
Next: step 2

2. Catalase cytosol
Reaction: 2 H2O2 → H2O + O2
Takes place in: cytosol
Enzyme or catalyst: catalase cytosol
Where:
  catalase cytosol = any of LOC117837486, LOC117860239

3. Superoxide dismutase mt
Reaction: H+ + O2.- → O2 + H2O2
Takes place in: mitochondrial matrix
Enzyme or catalyst: LOC117850226 [mitochondrion]
Follows, from another pathway: RBOHs generate superoxide from oxygen during respiration in the mitochondria (in Generation of superoxide radicals)

4. Superoxide dismutase plastid
Reaction: 2 H+ [plastid stroma] + O2.- [plastid stroma] → H2O2 [plastid stroma] + O2 [plastid]
Enzyme or catalyst: SOD/SODCC [plastid], superoxide dismutase activity (EC 1.15.1.1)
Follows, from another pathway: RBOH generate superoxide from oxygen in plastid (in Generation of superoxide radicals)
Leads on, in another pathway, to: Removal of superoxide radicals

5. peroxidase (oxidase) activity in extracellular matrix
Reaction: H2O2 + 2 phenolic donor → 2 phenoxyl radical of a phenolic donor + 2 H2O
Takes place in: extracellular region
Enzyme or catalyst: Class III peroxidase, peroxidase activity (EC 1.11.1.7)
Where:
  phenoxyl radical of a phenolic donor = phenolic radical donor
  Class III peroxidase = any of LOC117854476, OsPRX95 (LOC117842508)
Follows, from another pathway: peroxidase (ROS generating) activity in extracellular matrix (in Generation of superoxide radicals)

Genes (11): LOC117837486, LOC117840278, LOC117840329, LOC117842508, LOC117844890, LOC117850226, LOC117854168, LOC117854476, LOC117860239, LOC117860655, SEVIR_4G012100v2